CO2 fixation into oxaloacetate (anaplerotic)

Organism: Zea mays Ki11
Source: MaizeGDB_E2P2_Ki11 E2P2 pathway table (computationally predicted pathway/genome database)

Identifier: PWYQT-4429
Synonyms: CO2 fixation into oxaloacetic acid (anaplerotic)
Pathway class: CO2 Fixation
Evidence in the reference record: experimental
References: PMID 12913167

Summary (from the reference record of this pathway):
This anapleurotic pathway replenishes the intermediates of the TCA cycle II (plants and fungi). Whereas in the leaves of C4 and CAM plants, the phosphoenolpyruvate carboxylase catalyzes the primary fixation of atmospheric CO2, in most non-photosynthetic tissues and in the leaves of C3 plants, it is the major anapleurotic enzyme for the replenishement of intermediates of the TCA cycle via oxaloacetate. A number of genes have been identified in Arabidopsis thaliana that are predicted to encore phosphoenolpyruvate carboxylases [PMID 16283377]. However, to date, none of their gene products have been confirmed to catalyze the predicted activity.

Reactions in order:
1. CO2 + H2O <=> hydrogen carbonate + H+ (EC 4.2.1.1; RXN0-5224)
   enzyme: carbonic anhydrase, encoded by Zm00030ab037740, Zm00030ab037750, Zm00030ab083280, Zm00030ab083290, Zm00030ab092590, Zm00030ab100280, Zm00030ab101010, Zm00030ab158910, Zm00030ab158930, Zm00030ab176690, Zm00030ab198390, Zm00030ab317430, Zm00030ab391040
2. phosphoenolpyruvate + hydrogen carbonate => phosphate + oxaloacetate (EC 4.1.1.31; PEPCARBOX-RXN)
   enzyme: phosphoenolpyruvate carboxylase, encoded by Zm00030ab124790, Zm00030ab126420, Zm00030ab163920, Zm00030ab205710, Zm00030ab240180, Zm00030ab310810, Zm00030ab372900, Zm00030ab386390

Genes (21): Zm00030ab037740, Zm00030ab037750, Zm00030ab083280, Zm00030ab083290, Zm00030ab092590, Zm00030ab100280, Zm00030ab101010, Zm00030ab158910, Zm00030ab158930, Zm00030ab176690, Zm00030ab198390, Zm00030ab317430, Zm00030ab391040, Zm00030ab124790, Zm00030ab126420, Zm00030ab163920, Zm00030ab205710, Zm00030ab240180, Zm00030ab310810, Zm00030ab372900, Zm00030ab386390
